Nitrogen metabolism in Jeotgalicoccus psychrophilus DSM 19085
Subsystem of EMBL GEMs Jeotgalicoccus psychrophilus DSM 19085, a genome-scale metabolic model of Jeotgalicoccus psychrophilus DSM 19085. It holds 5 reactions and 4 genes.
The model file names no subsystems; reactions are grouped by the subsystem or pathway that their identifiers have in BiGG, VMH, KEGG or MetaCyc, so a group may be only a fragment of its pathway.

reaction | equation | compartment | EC | gene rule | PMID
Allantoinase | Allantoin + H2O => Allantoate + H+ | cytosol | 3.5.2.5 | WP_026858314.1 | -
Carbamate kinase | ATP + CO2 + Ammonium <=> ADP + Carbamoyl phosphate + 2 H+ | cytosol | 2.7.2.2 | WP_026858305.1 | -
Nitric oxide dioxygenase | Nicotinamide adenine dinucleotide - reduced + 2 Nitric oxide + 2 O2 => H+ + Nicotinamide adenine dinucleotide + 2 Nitrate | cytosol | 1.14.12.17 | WP_026859174.1 | -
Nitric oxide dioxygenase | Nicotinamide adenine dinucleotide phosphate - reduced + 2 Nitric oxide + 2 O2 => H+ + Nicotinamide adenine dinucleotide phosphate + 2 Nitrate | cytosol | 1.14.12.17 | WP_026859174.1 | -
Ureidoglycolate hydrolase | 2 H+ + H2O + (-)-Ureidoglycolate => CO2 + Glyoxylate + 2 Ammonium | cytosol | 3.5.3.19 | WP_026858318.1 | -